Gluconeogenesis in Corynebacterium gerontici

Class: Carbohydrate biosynthesis. Proteins placed by automatic annotation (unreviewed entries).

Member: phosphoenolpyruvate carboxykinase (GTP) (EC 4.1.1.32). Genes: pckG (CGERO_01030, A0A3G6IXP0)
  oxaloacetate + GTP = phosphoenolpyruvate + GDP + CO2 [RHEA:10388]
Member: fructose-bisphosphatase (EC 3.1.3.11). Genes: glpX (CGERO_04010, A0A3G6IZA1)
  beta-D-fructose 1,6-bisphosphate + H2O = beta-D-fructose 6-phosphate + phosphate [RHEA:11064]
Member: glucose-6-phosphate isomerase (EC 5.3.1.9). Genes: pgi (CGERO_03425, A0A3G6J4L6)
  alpha-D-glucose 6-phosphate = beta-D-fructose 6-phosphate [RHEA:11816]
Member: triose-phosphate isomerase (EC 5.3.1.1). Genes: tpiA (CGERO_05890, A0A3G6J0B9)
  D-glyceraldehyde 3-phosphate = dihydroxyacetone phosphate [RHEA:18585]
Member: pyruvate carboxylase (EC 6.4.1.1). Genes: cfiB (CGERO_02515, A0A3G6IYS3)
  hydrogencarbonate + pyruvate + ATP = oxaloacetate + ADP + phosphate + H(+) [RHEA:20844]
